Molybdopterin biosynthesis in Equus asinus

Class: Cofactor biosynthesis. Proteins placed by automatic annotation (unreviewed entries).

Member: molybdopterin synthase (EC 2.8.1.12). Genes: MOCS2 (A0A8C4M2S3)
  2 [molybdopterin-synthase sulfur-carrier protein]-C-terminal-Gly-aminoethanethioate + cyclic pyranopterin phosphate + H2O = molybdopterin + 2 [molybdopterin-synthase sulfur-carrier protein]-C-terminal Gly-Gly + 2 H(+) [RHEA:26333]
Member: molybdopterin molybdotransferase (EC 2.10.1.1); molybdopterin adenylyltransferase (EC 2.7.7.75). Genes: GPHN (A0A8C4LIH4)
  adenylyl-molybdopterin + molybdate = Mo-molybdopterin + AMP + H(+) [RHEA:35047]
  molybdopterin + ATP + H(+) = adenylyl-molybdopterin + diphosphate [RHEA:31331]
Member: molybdopterin-synthase adenylyltransferase (EC 2.7.7.80); molybdopterin synthase sulfurtransferase (EC 2.8.1.11). Genes: MOCS3 (A0A8C4PVK2)
  [molybdopterin-synthase sulfur-carrier protein]-C-terminal Gly-Gly + ATP + H(+) = [molybdopterin-synthase sulfur-carrier protein]-C-terminal Gly-Gly-AMP + diphosphate [RHEA:43616]
  [molybdopterin-synthase sulfur-carrier protein]-C-terminal Gly-Gly-AMP + S-sulfanyl-L-cysteinyl-[cysteine desulfurase] + AH2 = [molybdopterin-synthase sulfur-carrier protein]-C-terminal-Gly-aminoethanethioate + L-cysteinyl-[cysteine desulfurase] + A + AMP + 2 H(+) [RHEA:48612]
Member: cyclic pyranopterin monophosphate synthase (EC 4.6.1.17); GTP 3',8-cyclase (EC 4.1.99.22). Genes: MOCS1 (A0A8C4KZH3)
  (8S)-3',8-cyclo-7,8-dihydroguanosine 5'-triphosphate = cyclic pyranopterin phosphate + diphosphate [RHEA:49580]
  GTP + AH2 + S-adenosyl-L-methionine = (8S)-3',8-cyclo-7,8-dihydroguanosine 5'-triphosphate + 5'-deoxyadenosine + L-methionine + A + H(+) [RHEA:49576]
